7-cyano-7-deazaguanine biosynthesis in Methanosarcina spelaei

Class: Purine metabolism. Proteins placed by automatic annotation (unreviewed entries).

Member: 7-carboxy-7-deazaguanine synthase (EC 4.3.99.3). Genes: queE (ASJ81_01245, A0A2A2HZ51)
  6-carboxy-5,6,7,8-tetrahydropterin + H(+) = 7-carboxy-7-carbaguanine + NH4(+) [RHEA:27974]
Member: 7-cyano-7-deazaguanine synthase (EC 6.3.4.20). Genes: queC (ASJ81_01235, A0A2A2HZD4)
  7-carboxy-7-carbaguanine + NH4(+) + 2 ATP = 7-cyano-7-carbaguanine + 2 AMP + 2 diphosphate + 2 H(+) [RHEA:27982]
